Organism: Sphaerisporangium album. Proteins placed by automatic annotation (unreviewed entries).

Sub-pathway: iminoaspartate from L-aspartate (oxidase route)
Step 1 of 1: L-aspartate oxidase (EC 1.4.3.16); nicotinate-nucleotide diphosphorylase (carboxylating) (EC 2.4.2.19). Genes: DQ384_21350 (A0A367FEW6)
  L-aspartate + O2 = iminosuccinate + H2O2 [RHEA:25876]
  nicotinate beta-D-ribonucleotide + CO2 + diphosphate = quinolinate + 5-phospho-alpha-D-ribose 1-diphosphate + 2 H(+) [RHEA:12733]

Sub-pathway: nicotinate D-ribonucleotide from nicotinate
Step 1 of 1: nicotinate phosphoribosyltransferase (EC 6.3.4.21). Genes: DQ384_12840 (A0A367FLD4)
  5-phospho-alpha-D-ribose 1-diphosphate + nicotinate + ATP + H2O = nicotinate beta-D-ribonucleotide + ADP + phosphate + diphosphate [RHEA:36163]

Sub-pathway: deamido-NAD(+) from nicotinate D-ribonucleotide
Step 1 of 1: nicotinate-nucleotide adenylyltransferase (EC 2.7.7.18). Genes: nadD (DQ384_31980, A0A367F3N0)
  nicotinate beta-D-ribonucleotide + ATP + H(+) = deamido-NAD(+) + diphosphate [RHEA:22860]

Sub-pathway: NAD(+) from deamido-NAD(+) (L-Gln route)
Step 1 of 1: NAD(+) synthase (glutamine-hydrolyzing) (EC 6.3.5.1). Genes: nadE (DQ384_24030, A0A367FDC6)
  deamido-NAD(+) + L-glutamine + ATP + H2O = L-glutamate + AMP + diphosphate + NAD(+) + H(+) [RHEA:24384]

Sub-pathway: quinolinate from L-kynurenine
Step 2 of 3: kynureninase (EC 3.7.1.3). Genes: kynU (DQ384_25200, A0A367FEF1)
  L-kynurenine + H2O = anthranilate + L-alanine + H(+) [RHEA:16813]
  3-hydroxy-L-kynurenine + H2O = 3-hydroxyanthranilate + L-alanine + H(+) [RHEA:25143]

Sub-pathway: quinolinate from iminoaspartate
Step 1 of 1: quinolinate synthase (EC 2.5.1.72). Genes: nadA (DQ384_24355, A0A367FD46)
  iminosuccinate + dihydroxyacetone phosphate = quinolinate + phosphate + 2 H2O + H(+) [RHEA:25888]

Pathway: NAD(+) biosynthesis (cofactor biosynthesis) in Sphaerisporangium album.
